L-lysine degradation via saccharopine pathway in Desulfonema ishimotonii

Class: Amino-acid degradation. Proteins placed by automatic annotation (unreviewed entries).

Sub-pathway: glutaryl-CoA from L-lysine
Step 6 of 6: dihydrolipoyllysine-residue succinyltransferase (EC 2.3.1.61). Genes: DENIS_2023 (A0A401FVT3)
  N(6)-[(R)-dihydrolipoyl]-L-lysyl-[protein] + succinyl-CoA = N(6)-[(R)-S(8)-succinyldihydrolipoyl]-L-lysyl-[protein] + CoA [RHEA:15213]
